GDP-alpha-D-mannose biosynthesis in Aureobasidium pullulans EXF-150

Class: Nucleotide-sugar biosynthesis. Proteins placed by automatic annotation (unreviewed entries).

Sub-pathway: alpha-D-mannose 1-phosphate from D-fructose 6-phosphate
Step 1 of 2: mannose-6-phosphate isomerase (EC 5.3.1.8). Genes: M438DRAFT_320677 (A0A074XNC2), M438DRAFT_312159 (A0A074XPL9)
  D-mannose 6-phosphate = D-fructose 6-phosphate [RHEA:12356]
Step 2 of 2: phosphomannomutase (EC 5.4.2.8). Genes: M438DRAFT_405434 (A0A074XNA6)
  alpha-D-mannose 1-phosphate = D-mannose 6-phosphate [RHEA:11140]

Sub-pathway: GDP-alpha-D-mannose from alpha-D-mannose 1-phosphate (GTP route)
Step 1 of 1: mannose-1-phosphate guanylyltransferase (EC 2.7.7.13). Genes: M438DRAFT_342560 (A0A074YKD9)
  alpha-D-mannose 1-phosphate + GTP + H(+) = GDP-alpha-D-mannose + diphosphate [RHEA:15229]
